A KEGG organism pathway
Organism: Paracoccus denitrificans (Prokaryotes > Bacteria > Alphaproteobacteria > Paracoccus)
The steps and any description are KEGG's general ones. This genome's genes are matched to them by orthology.

Reactions
- D-Glucose 1-phosphate => dTDP-glucose. dTTP + D-Glucose 1-phosphate <=> Diphosphate + dTDP-glucose (R02328, EC 2.7.7.24). Catalysed by glucose-1-phosphate thymidylyltransferase: Pden_2119.
- dTDP-glucose => dTDP-4-oxo-6-deoxy-D-glucose. dTDP-glucose <=> dTDP-4-oxo-6-deoxy-D-glucose + H2O (R06513, EC 4.2.1.46). Catalysed by dTDP-glucose 4,6-dehydratase: Pden_2121.

This pathway is Acarbose and validamycin biosynthesis - Paracoccus denitrificans.
KEGG pathway pde00525
Class: Metabolism > Biosynthesis of other secondary metabolites
